Organism: Caldisalinibacter kiritimatiensis. Proteins placed by automatic annotation (unreviewed entries).

Member: formate--tetrahydrofolate ligase (EC 6.3.4.3). Genes: fhs (L21TH_0801, R1AVB1)
  (6S)-5,6,7,8-tetrahydrofolate + formate + ATP = (6R)-10-formyltetrahydrofolate + ADP + phosphate [RHEA:20221]
Member: methenyltetrahydrofolate cyclohydrolase (EC 3.5.4.9); methylenetetrahydrofolate dehydrogenase (NADP(+)) (EC 1.5.1.5). Genes: folD (L21TH_0193, R1AWZ8)
  (6R)-5,10-methenyltetrahydrofolate + H2O = (6R)-10-formyltetrahydrofolate + H(+) [RHEA:23700]
  (6R)-5,10-methylene-5,6,7,8-tetrahydrofolate + NADP(+) = (6R)-5,10-methenyltetrahydrofolate + NADPH [RHEA:22812]

Pathway: tetrahydrofolate interconversion (one-carbon metabolism) in Caldisalinibacter kiritimatiensis.
